Organism: Malus domestica
Source: MapMan bin assignment (PLAZA 5.0)

Genes assigned to this bin (2):
- MD05G1250200
- MD10G1231200

MapMan bin: Cell wall organisation > pectin > rhamnogalacturonan I > biosynthesis > 1,5-alpha-arabinosyltransferase
Identifier: 21.3.2.1.2
Parent bin: Cell wall organisation > pectin > rhamnogalacturonan I > biosynthesis
